Isopentenyl diphosphate biosynthesis via DXP pathway in beta proteobacterium KB13

Class: Isoprenoid biosynthesis. Proteins placed by automatic annotation (unreviewed entries).

Sub-pathway: isopentenyl diphosphate from 1-deoxy-D-xylulose 5-phosphate
Step 1 of 6: 1-deoxy-D-xylulose-5-phosphate reductoisomerase (EC 1.1.1.267). Genes: dxr (KB13_141, B6BTV5)
  2-C-methyl-D-erythritol 4-phosphate + NADP(+) = 1-deoxy-D-xylulose 5-phosphate + NADPH + H(+) [RHEA:13717]
Step 3 of 6: 4-(cytidine 5'-diphospho)-2-C-methyl-D-erythritol kinase (EC 2.7.1.148). Genes: ispE (KB13_867, B6BWP5)
  4-CDP-2-C-methyl-D-erythritol + ATP = 4-CDP-2-C-methyl-D-erythritol 2-phosphate + ADP + H(+) [RHEA:18437]
Step 4 of 6: 2-C-methyl-D-erythritol 2,4-cyclodiphosphate synthase (EC 4.6.1.12). Genes: ispF (KB13_15, B6BUC8)
  4-CDP-2-C-methyl-D-erythritol 2-phosphate = 2-C-methyl-D-erythritol 2,4-cyclic diphosphate + CMP [RHEA:23864]
Step 6 of 6: 4-hydroxy-3-methylbut-2-enyl diphosphate reductase (EC 1.17.7.4). Genes: ispH (KB13_315, B6BW14)
  isopentenyl diphosphate + 2 oxidized [2Fe-2S]-[ferredoxin] + H2O = (2E)-4-hydroxy-3-methylbut-2-enyl diphosphate + 2 reduced [2Fe-2S]-[ferredoxin] + 2 H(+) [RHEA:24488]
  dimethylallyl diphosphate + 2 oxidized [2Fe-2S]-[ferredoxin] + H2O = (2E)-4-hydroxy-3-methylbut-2-enyl diphosphate + 2 reduced [2Fe-2S]-[ferredoxin] + 2 H(+) [RHEA:24825]
